# Base excision repair - Paenibacillus lentus
KEGG pathway plen03410
Organism: Paenibacillus lentus (Prokaryotes > Bacteria > Bacilli > Paenibacillus)
Projected from a reference pathway through KEGG orthologs, so not all of it need apply to this organism.
Class: Genetic Information Processing > Replication and repair

Base excision repair (BER) is the predominant DNA damage repair pathway for the processing of small base lesions, derived from oxidation and alkylation damages. BER is normally defined as DNA repair initiated by lesion-specific DNA glycosylases and completed by either of the two sub-pathways: short-patch BER where only one nucleotide is replaced and long-patch BER where 2-13 nucleotides are replaced. Each sub-pathway of BER relies on the formation of protein complexes that assemble at the site of the DNA lesion and facilitate repair in a coordinated fashion. This process of complex formation appears to provide an increase in specificity and efficiency to the BER pathway, thereby facilitating the maintenance of genome integrity by preventing the accumulation of highly toxic repair intermediates.

Genes:
- nth (EIM92_14705): endonuclease III [K10773; EC 3.2.2.-, 4.2.99.18]
- EIM92_12810: uracil-DNA glycosylase [K03648; EC 3.2.2.27]
- mutY (EIM92_00360): A/G-specific adenine glycosylase [K03575; EC 3.2.2.31]
- EIM92_04130: DNA-3-methyladenine glycosylase [K03652; EC 3.2.2.21]
- EIM92_15455: Fpg/Nei family DNA glycosylase [K10563; EC 3.2.2.23, 4.2.99.18]
- mutM (EIM92_19495): DNA-formamidopyrimidine glycosylase [K10563; EC 3.2.2.23, 4.2.99.18]
- xth (EIM92_23330): exodeoxyribonuclease III [K01142; EC 3.1.11.2]
- EIM92_15460: deoxyribonuclease IV [K01151; EC 3.1.21.2]
- EIM92_20760: deoxyribonuclease IV [K01151; EC 3.1.21.2]
- polA (EIM92_19500): DNA polymerase I [K02335; EC 2.7.7.7]
- recJ (EIM92_10580): single-stranded-DNA-specific exonuclease RecJ [K07462; EC 3.1.-.-]
- ligA (EIM92_07015): NAD-dependent DNA ligase LigA [K01972; EC 6.5.1.2]
